Ubiquinone and other terpenoid-quinone biosynthesis in Leuconostoc mesenteroides subsp mesenteroides ATCC 8293
Subsystem of AGORA2 Leuconostoc mesenteroides subsp mesenteroides ATCC 8293, a genome-scale metabolic model of Leuconostoc mesenteroides subsp mesenteroides ATCC 8293, version 2.01. It holds 22 reactions and 11 genes.
Reactions are grouped by the subsystem they have in other AGORA2 strains.

- chorismate => 4-hydroxybenzoate + Pyruvate in the cytoplasm. Chorismate pyruvate lyase (EC 4.1.3.40), no gene assigned.
- 4-hydroxybenzoate + all-trans-Octaprenyl diphosphate => 3-Octaprenyl-4-hydroxybenzoate + Diphosphate in the cytoplasm. Hydroxybenzoate octaprenyltransferase (EC 2.5.1.39), no gene assigned.
- 3-Octaprenyl-4-hydroxybenzoate + H+ => 2-Octaprenylphenol + CO2 in the cytoplasm. Octaprenyl-hydroxybenzoate decarboxylase (EC 4.1.1.-), no gene assigned.
- 2-Octaprenylphenol + 2 ATP + 3 H2O + NAD+ => 2-Octaprenyl-6-hydroxyphenol + 2 ADP + 3 H+ + NADH + 2 phosphate in the cytoplasm. 2-Octaprenylphenol hydroxylase (anaerobic), no gene assigned.
- 2-Octaprenyl-6-hydroxyphenol + S-Adenosyl-L-methionine => 2-Octaprenyl-6-methoxyphenol + S-Adenosyl-L-homocysteine + H+ in the cytoplasm. 2-octaprenyl-6-hydroxyphenol methylase (EC 2.1.1.222, 2.1.1.64), no gene assigned.
- 2-Octaprenyl-6-methoxyphenol + 2 ATP + 3 H2O + NAD+ => 2-Octaprenyl-6-methoxy-1,4-benzoquinol + 2 ADP + 3 H+ + NADH + 2 phosphate in the cytoplasm. 2-octaprenyl-6-methoxyphenol hydroxylase (anaerobic) (EC 1.14.13.-), no gene assigned.
- 2-Octaprenyl-6-methoxy-1,4-benzoquinol + S-Adenosyl-L-methionine => 2-Octaprenyl-3-methyl-6-methoxy- 1,4-benzoquinol + S-Adenosyl-L-homocysteine + H+ in the cytoplasm. 2-Octaprenyl-6-methoxy-benzoquinol methylase (EC 2.1.1.201), no gene assigned.
- 2-Octaprenyl-3-methyl-6-methoxy- 1,4-benzoquinol + 2 ATP + 3 H2O + NAD+ => 2-Octaprenyl-3-methyl-5-hydroxy-6-methoxy-1,4-benzoquinol + 2 ADP + 3 H+ + NADH + 2 phosphate in the cytoplasm. 2-Octaprenyl-3-methyl-6-methoxy-1,4-benzoquinol hydroxylase (anaerobic) (EC 1.14.13.-), no gene assigned.
- 2-Octaprenyl-3-methyl-5-hydroxy-6-methoxy-1,4-benzoquinol + S-Adenosyl-L-methionine => S-Adenosyl-L-homocysteine + H+ + Ubiquinol-8 in the cytoplasm. 3-Dimethylubiquinonol 3-methyltransferase (EC 2.1.1.64), no gene assigned.
- 2-Demethylmenaquinone 8 + S-Adenosyl-L-methionine <=> S-Adenosyl-L-homocysteine + H+ + Menaquinone 8 in the cytoplasm. S-adenosylmethione:2-demthylmenaquinone methyltransferase (menaquinone 8), encoded by 203120.7.1976.peg.
- chorismate <=> Isochorismate in the cytoplasm. isochorismate synthase (EC 5.4.99.6), encoded by 203120.7.746.peg.
- 2-Oxoglutarate + H+ + Isochorismate => 2-Succinyl-5-enolpyruvyl-6-hydroxy-3-cyclohexene-1-carboxylate + CO2 in the cytoplasm. 2-succinyl-5-enolpyruvyl-6-hydroxy-3-cyclohexene-1-carboxylic-acid synthase (EC 2.2.1.9), encoded by 203120.7.747.peg.
- 2-Succinyl-5-enolpyruvyl-6-hydroxy-3-cyclohexene-1-carboxylate => 2-Succinyl-6-hydroxy-2,4-cyclohexadiene-1-carboxylate + Pyruvate in the cytoplasm. 2-succinyl-6-hydroxy-2,4-cyclohexadiene-1-carboxylate synthase (EC 4.2.99.20), encoded by 203120.7.748.peg.
- 2-Succinyl-6-hydroxy-2,4-cyclohexadiene-1-carboxylate => H2O + o-Succinylbenzoate in the cytoplasm. O-succinylbenzoate-CoA synthase (EC 4.2.1.-), encoded by 203120.7.749.peg.
- ATP + CoA + o-Succinylbenzoate => AMP + Diphosphate + O-Succinylbenzoyl-CoA in the cytoplasm. o-succinylbenzoate-CoA ligase (EC 6.2.1.26), encoded by 203120.7.1977.peg.
- H+ + O-Succinylbenzoyl-CoA => 1,4-Dihydroxy-2-naphthoyl-CoA + H2O in the cytoplasm. 1,4-dihydroxy-2-naphthoyl-CoA synthase, encoded by menB.
- 1,4-Dihydroxy-2-naphthoyl-CoA + H2O => CoA + 1,4-Dihydroxy-2-naphthoate + H+ in the cytoplasm. 1,4-dihydroxy-2-naphthoyl-CoA hydrolase, encoded by 203120.7.65.peg.
- 1,4-Dihydroxy-2-naphthoate + Phytyl diphosphate <=> CO2 + Demethylphylloquinone + H+ + Diphosphate in the cytoplasm. 1,4-dihydroxy-2-naphthoate octaprenyltransferase (EC 2.5.1.74), encoded by LEUM_RS08565.
- 1,4-Dihydroxy-2-naphthoate + all-trans-Octaprenyl diphosphate => 2-Demethylmenaquinone 8 + CO2 + H+ + Diphosphate in the cytoplasm. 1,4-dihydroxy-2-naphthoate octaprenyltransferase, encoded by 203120.7.1733.peg.
- 1,4-Dihydroxy-2-naphthoate + H+ + all-trans-Octaprenyl diphosphate => 2-Demethylmenaquinol 8 + CO2 + Diphosphate in the cytoplasm. 1,4-dihydroxy-2-naphthoate octaprenyltransferase (EC 2.5.1.74), encoded by LEUM_RS08565.
- 2-Demethylmenaquinol 8 + S-Adenosyl-L-methionine => S-Adenosyl-L-homocysteine + H+ + Menaquinol 8 in the cytoplasm. S-adenosylmethione:2-demthylmenaquinole methyltransferase (menaquinone 8) (EC 2.1.1.163), no gene assigned.
- O-Succinylbenzoyl-CoA => CoA + 1,4-Dihydroxy-2-naphthoate in the cytoplasm. naphthoate synthase (EC 4.1.3.36), encoded by 203120.7.66.peg.

Genes: 203120.7.1976.peg, LEUM_RS08565, 203120.7.1733.peg, menB, 203120.7.746.peg, 203120.7.65.peg, 203120.7.66.peg, 203120.7.747.peg, 203120.7.748.peg, 203120.7.1977.peg, 203120.7.749.peg